Pyridoxal 5'-phosphate biosynthesis in Caldisericum exile AZM16c01

Class: Cofactor biosynthesis. Proteins placed by automatic annotation (unreviewed entries).

Member: pyridoxal 5'-phosphate synthase (glutamine hydrolyzing) (EC 4.3.3.6). Genes: pdxS (CSE_10820, A0A7U6GF25)
  aldehydo-D-ribose 5-phosphate + D-glyceraldehyde 3-phosphate + L-glutamine = pyridoxal 5'-phosphate + L-glutamate + phosphate + 3 H2O + H(+) [RHEA:31507]
Member: pyridoxal 5'-phosphate synthase (glutamine hydrolyzing) (EC 4.3.3.6); glutaminase (EC 3.5.1.2). Genes: pdxT (CSE_10830, A0A7U6GF34)
  aldehydo-D-ribose 5-phosphate + D-glyceraldehyde 3-phosphate + L-glutamine = pyridoxal 5'-phosphate + L-glutamate + phosphate + 3 H2O + H(+) [RHEA:31507]
  L-glutamine + H2O = L-glutamate + NH4(+) [RHEA:15889]
